Organism: Caldimicrobium thiodismutans. Proteins placed by automatic annotation (unreviewed entries).

Sub-pathway: (S)-tetrahydrodipicolinate from L-aspartate
Step 1 of 4: aspartate kinase (EC 2.7.2.4). Genes: THC_1593 (A0A0U5BYS5)
  L-aspartate + ATP = 4-phospho-L-aspartate + ADP [RHEA:23776]
Step 2 of 4: aspartate-semialdehyde dehydrogenase (EC 1.2.1.11). Genes: asd (THC_0739, A0A0U4W223)
  L-aspartate 4-semialdehyde + phosphate + NADP(+) = 4-phospho-L-aspartate + NADPH + H(+) [RHEA:24284]
Step 3 of 4: 4-hydroxy-tetrahydrodipicolinate synthase (EC 4.3.3.7). Genes: dapA (THC_1115, A0A0U4N2J0)
  L-aspartate 4-semialdehyde + pyruvate = (2S,4S)-4-hydroxy-2,3,4,5-tetrahydrodipicolinate + H2O + H(+) [RHEA:34171]
Step 4 of 4: 4-hydroxy-tetrahydrodipicolinate reductase (EC 1.17.1.8). Genes: dapB (THC_1406, A0A0U5AIM8)
  (S)-2,3,4,5-tetrahydrodipicolinate + NAD(+) + H2O = (2S,4S)-4-hydroxy-2,3,4,5-tetrahydrodipicolinate + NADH + H(+) [RHEA:35323]
  (S)-2,3,4,5-tetrahydrodipicolinate + NADP(+) + H2O = (2S,4S)-4-hydroxy-2,3,4,5-tetrahydrodipicolinate + NADPH + H(+) [RHEA:35331]

Sub-pathway: DL-2,6-diaminopimelate from LL-2,6-diaminopimelate
Step 1 of 1: diaminopimelate epimerase (EC 5.1.1.7). Genes: dapF (THC_1114, A0A0U5BXP1)
  (2S,6S)-2,6-diaminopimelate = meso-2,6-diaminopimelate [RHEA:15393]

Sub-pathway: L-lysine from DL-2,6-diaminopimelate
Step 1 of 1: diaminopimelate decarboxylase (EC 4.1.1.20). Genes: lysA (THC_1517, A0A0U4W452)
  meso-2,6-diaminopimelate + H(+) = L-lysine + CO2 [RHEA:15101]

Pathway: L-lysine biosynthesis via DAP pathway (amino-acid biosynthesis) in Caldimicrobium thiodismutans.
